Pathway: Carbon fixation in photosynthetic organisms - Flavobacterium bizetiae
KEGG pathway fbi00710
Organism: Flavobacterium bizetiae (Prokaryotes > Bacteria > Bacteroidota > Flavobacterium)
Projected from a reference pathway through KEGG orthologs, so not all of it need apply to this organism.
Class: Metabolism > Energy metabolism

CAM (Crassulacean acid metabolism), dark (module M00168, complete in this genome):
(1) Phosphoenolpyruvate + CO2 => Oxaloacetate. Orthophosphate + Oxaloacetate <=> H2O + Phosphoenolpyruvate + CO2 (R00345, EC 4.1.1.31). Catalysed by phosphoenolpyruvate carboxylase: L0669_16900.
(2) Oxaloacetate => (S)-Malate. (S)-Malate + NAD+ <=> Oxaloacetate + NADH + H+ (R00342, EC 1.1.1.37). Catalysed by malate dehydrogenase: mdh (L0669_11590).

Reductive pentose phosphate cycle (Calvin cycle) (module M00165, partly present):
(1) CO2 + D-Ribulose 1,5-bisphosphate => 3-Phospho-D-glycerate. Reaction R00024. No gene is listed for this step.
(2) 3-Phospho-D-glycerate => 3-Phospho-D-glyceroyl phosphate. ATP + 3-Phospho-D-glycerate <=> ADP + 3-Phospho-D-glyceroyl phosphate (R01512, EC 2.7.2.3). Catalysed by phosphoglycerate kinase: L0669_04995.
(3) 3-Phospho-D-glyceroyl phosphate => D-Glyceraldehyde 3-phosphate. D-Glyceraldehyde 3-phosphate + Orthophosphate + NAD+ <=> 3-Phospho-D-glyceroyl phosphate + NADH + H+ (R01061, EC 1.2.1.12). Catalysed by glyceraldehyde 3-phosphate dehydrogenase (phosphorylating): L0669_00080, gap (L0669_01190), gap (L0669_20485).
(4) D-Glyceraldehyde 3-phosphate <=> Glycerone phosphate (R01015, EC 5.3.1.1). Catalysed by triosephosphate isomerase (TIM): tpiA (L0669_13845).
(5) D-Glyceraldehyde 3-phosphate + Glycerone phosphate => D-Fructose 1,6-bisphosphate. D-Fructose 1,6-bisphosphate <=> Glycerone phosphate + D-Glyceraldehyde 3-phosphate (R01068, EC 4.1.2.13). Catalysed by fructose-bisphosphate aldolase, class I: L0669_04875; fructose-bisphosphate aldolase, class II: fbaA (L0669_07540).
(6) D-Fructose 1,6-bisphosphate => D-Fructose 6-phosphate. D-Fructose 1,6-bisphosphate + H2O <=> D-Fructose 6-phosphate + Orthophosphate (R00762, EC 3.1.3.11). Catalysed by fructose-1,6-bisphosphatase I: fbp (L0669_02785).
(7) D-Fructose 6-phosphate + D-Glyceraldehyde 3-phosphate <=> D-Erythrose 4-phosphate + D-Xylulose 5-phosphate (R01067, EC 2.2.1.1). Catalysed by transketolase: L0669_00245, L0669_00250, L0669_05715.
(8) D-Erythrose 4-phosphate + Glycerone phosphate => Sedoheptulose 1,7-bisphosphate. Sedoheptulose 1,7-bisphosphate <=> Glycerone phosphate + D-Erythrose 4-phosphate (R01829, EC 4.1.2.13). Catalysed by fructose-bisphosphate aldolase, class I: L0669_04875; fructose-bisphosphate aldolase, class II: fbaA.
(9) From the product of step 7: D-Erythrose 4-phosphate + D-Fructose 6-phosphate => Sedoheptulose 7-phosphate + D-Glyceraldehyde 3-phosphate. Sedoheptulose 7-phosphate + D-Glyceraldehyde 3-phosphate <=> D-Erythrose 4-phosphate + D-Fructose 6-phosphate (R08575, EC 2.2.1.2). Catalysed by transaldolase: fsa (L0669_05720), fsa (L0669_10560), fsa (L0669_20355).
(10) From the product of step 8: Sedoheptulose 1,7-bisphosphate => Sedoheptulose 7-phosphate. Reaction R01845. No gene is listed for this step.
(11) Sedoheptulose 7-phosphate + D-Glyceraldehyde 3-phosphate <=> D-Ribose 5-phosphate + D-Xylulose 5-phosphate (R01641, EC 2.2.1.1). Catalysed by transketolase: L0669_00245, L0669_00250, L0669_05715.
(12) D-Ribose 5-phosphate <=> D-Ribulose 5-phosphate (R01056, EC 5.3.1.6). Catalysed by ribose 5-phosphate isomerase B: rpiB (L0669_05200).
(13) From the product of step 11: D-Xylulose 5-phosphate => D-Ribulose 5-phosphate. D-Ribulose 5-phosphate <=> D-Xylulose 5-phosphate (R01529, EC 5.1.3.1). Catalysed by ribulose-phosphate 3-epimerase: rpe (L0669_07395).
(14) D-Ribulose 5-phosphate => D-Ribulose 1,5-bisphosphate. Reaction R01523. No gene is listed for this step.

Further reactions:
* Oxaloacetate => Phosphoenolpyruvate. ATP + Oxaloacetate <=> ADP + Phosphoenolpyruvate + CO2 (R00341, EC 4.1.1.49). Catalysed by phosphoenolpyruvate carboxykinase (ATP): pckA (L0669_07035).
* (S)-Malate <=> Pyruvate + CO2. (S)-Malate + NADP+ <=> Pyruvate + CO2 + NADPH + H+ (R00216, EC 1.1.1.40). Catalysed by malate dehydrogenase (oxaloacetate-decarboxylating)(NADP+): L0669_08565.

Modules complete in this genome:
* CAM (Crassulacean acid metabolism), dark (M00168)
